Organism: Anthoceros agrestis
Source: MapMan bin assignment (PLAZA 5.0)

COMPASS trimethylation complex (22):
AagrBONN_evm.TU.Sc2ySwM_228.213 AagrBONN_evm.TU.Sc2ySwM_251.1 AagrBONN_evm.TU.Sc2ySwM_252.1 AagrBONN_evm.TU.Sc2ySwM_252.3 AagrBONN_evm.TU.Sc2ySwM_253.1 AagrBONN_evm.TU.Sc2ySwM_253.2 AagrBONN_evm.TU.Sc2ySwM_260.3 AagrBONN_evm.TU.Sc2ySwM_261.1 AagrBONN_evm.TU.Sc2ySwM_261.2 AagrBONN_evm.TU.Sc2ySwM_262.4 AagrBONN_evm.TU.Sc2ySwM_286.1 AagrBONN_evm.TU.Sc2ySwM_286.2 AagrBONN_evm.TU.Sc2ySwM_287.1 AagrBONN_evm.TU.Sc2ySwM_292.1 AagrBONN_evm.TU.Sc2ySwM_292.3 AagrBONN_evm.TU.Sc2ySwM_295.9 AagrBONN_evm.TU.Sc2ySwM_344.3695 AagrBONN_evm.TU.Sc2ySwM_344.4521 AagrBONN_evm.TU.Sc2ySwM_362.2759 AagrBONN_evm.TU.Sc2ySwM_368.1648 AagrBONN_evm.TU.Sc2ySwM_368.2446 AagrBONN_evm.TU.Sc2ySwM_368.940

Class-I methyltransferase activities (7):
AagrBONN_evm.TU.Sc2ySwM_117.25, AagrBONN_evm.TU.Sc2ySwM_228.5637, AagrBONN_evm.TU.Sc2ySwM_344.351, AagrBONN_evm.TU.Sc2ySwM_344.5018, AagrBONN_evm.TU.Sc2ySwM_362.1684, AagrBONN_evm.TU.Sc2ySwM_362.2385, AagrBONN_evm.TU.Sc2ySwM_368.1761

Class-II methyltransferase (4):
AagrBONN_evm.TU.Sc2ySwM_228.2240, AagrBONN_evm.TU.Sc2ySwM_344.3949, AagrBONN_evm.TU.Sc2ySwM_344.5298, AagrBONN_evm.TU.Sc2ySwM_368.2743

Class-III methyltransferase (4):
AagrBONN_evm.TU.Sc2ySwM_117.2770, AagrBONN_evm.TU.Sc2ySwM_228.128, AagrBONN_evm.TU.Sc2ySwM_344.1908, AagrBONN_evm.TU.Sc2ySwM_344.772

Class-IV methyltransferase (1):
AagrBONN_evm.TU.Sc2ySwM_362.313

Class-V methyltransferase (2):
AagrBONN_evm.TU.Sc2ySwM_368.772, AagrBONN_evm.TU.Sc2ySwM_228.2687

AOD group demethylase activities (2):
AagrBONN_evm.TU.Sc2ySwM_117.4014, AagrBONN_evm.TU.Sc2ySwM_228.3665

JmjC group demethylase activities (10):
AagrBONN_evm.TU.Sc2ySwM_228.1475, AagrBONN_evm.TU.Sc2ySwM_368.1680, AagrBONN_evm.TU.Sc2ySwM_228.4998, AagrBONN_evm.TU.Sc2ySwM_368.1737, AagrBONN_evm.TU.Sc2ySwM_228.5005, AagrBONN_evm.TU.Sc2ySwM_228.1951, AagrBONN_evm.TU.Sc2ySwM_344.1581, AagrBONN_evm.TU.Sc2ySwM_117.3437, AagrBONN_evm.TU.Sc2ySwM_228.5001, AagrBONN_evm.TU.Sc2ySwM_344.3069

Reader activities (1):
AagrBONN_evm.TU.Sc2ySwM_228.3235

MapMan bin: Chromatin organisation > post-translational histone modification > histone lysine methylation
Identifier: 12.3.3
Parent bin: Chromatin organisation > post-translational histone modification
Child terms with annotated genes: Chromatin organisation > post-translational histone modification > histone lysine methylation > COMPASS histone trimethylation complex (22); Chromatin organisation > post-translational histone modification > histone lysine methylation > class-I histone methyltransferase activities (7); Chromatin organisation > post-translational histone modification > histone lysine methylation > class-II histone methyltransferase (ASH) (4); Chromatin organisation > post-translational histone modification > histone lysine methylation > class-III histone methyltransferase (Trithorax) (4); Chromatin organisation > post-translational histone modification > histone lysine methylation > class-IV histone methyltransferase (ATXR) (1); Chromatin organisation > post-translational histone modification > histone lysine methylation > class-V histone methyltransferase (Suvar) (2); Chromatin organisation > post-translational histone modification > histone lysine methylation > AOD group histone demethylase activities (2); Chromatin organisation > post-translational histone modification > histone lysine methylation > JmjC group histone demethylase activities (10); Chromatin organisation > post-translational histone modification > histone lysine methylation > histone methylation reader activities (1)
